# RNA biosynthesis > RNA polymerase II-dependent transcription > transcription termination

Organism: Selaginella moellendorffii
Source: MapMan bin assignment (PLAZA 5.0)

RNA biosynthesis > RNA polymerase II-dependent transcription > transcription termination > helicase (SEN1) (1):
SMO200G0142

RNA biosynthesis > RNA polymerase II-dependent transcription > transcription termination > R-loop removal (4):
- SMO361G0320
- SMO347G0440
- SMO347G0643
- SMO357G0003

Identifier: 15.3.6
Parent bin: RNA biosynthesis > RNA polymerase II-dependent transcription
Child terms with annotated genes: RNA biosynthesis > RNA polymerase II-dependent transcription > transcription termination > helicase (SEN1) (1); RNA biosynthesis > RNA polymerase II-dependent transcription > transcription termination > R-loop removal (4)
